EMBL GEMs Bartonella vinsonii subsp berkhoffii str Winnie: Murein Recycling
Organism: Bartonella vinsonii subsp berkhoffii str Winnie
3 reactions and 4 genes.
The model file names no subsystems; reactions are grouped by the subsystem or pathway that their identifiers have in BiGG, VMH, KEGG or MetaCyc, so a group may be only a fragment of its pathway.

1. Murein lytic transglycosylase (murein4p3p) (periplasm) (MLTGY2pp)
   Two linked disacharide tetrapeptide and tripeptide murein units (uncrosslinked, middle of chain) → N-Acetyl-D-glucosamine(anhydrous)N-Acetylmuramyl-tripeptide + N-Acetyl-D-glucosamine(anhydrous)N-Acetylmuramyl-tetrapeptide  (periplasm)
   Genes: WP_010705439.1 or WP_015398734.1 or WP_015398891.1

2. N-Acetyl-D-glucosamine(anhydrous)N-Acetylmuramyl-tripeptide amidase (periplasm) (AGM3PApp)
   N-Acetyl-D-glucosamine(anhydrous)N-Acetylmuramyl-tripeptide + H2O → L-alanine-D-glutamate-meso-2,6-diaminoheptanedioate + N-Acetyl-D-glucosamine(anhydrous)N-Acetylmuramic acid  (periplasm)
   Genes: WP_041578486.1

3. N-Acetyl-D-glucosamine(anhydrous)N-Acetylmuramyl-tetrapeptide L,D-carboxypeptidase (periplasmic) (AGM4PCPpp)
   N-Acetyl-D-glucosamine(anhydrous)N-Acetylmuramyl-tetrapeptide + H2O → D-Alanine + N-Acetyl-D-glucosamine(anhydrous)N-Acetylmuramyl-tripeptide  (periplasm)